Organism: Lonicera japonica
Source: MapMan bin assignment (PLAZA 5.0)

Genes assigned to this bin (2):
- Lj1C953T6
- Lj4A821T47

MapMan bin: Chromatin organisation > DNA methylation > RNA-directed DNA methylation (RdDM) pathway > stabilization factor (SGS3)
Identifier: 12.5.1.3
Parent bin: Chromatin organisation > DNA methylation > RNA-directed DNA methylation (RdDM) pathway
